Trehalose biosynthesis in Dyadobacter psychrotolerans

Class: Glycan biosynthesis. Proteins placed by automatic annotation (unreviewed entries).

Other members. Genes: treZ (E0F88_14885, A0A4R5DK14), treZ (E0F88_14935, A0A4R5DK23)
